Organism: Chenopodium quinoa
Source: MapMan bin assignment (MapMan store resource 546)

FLS2-BAK1 flagellin receptor complex (13):
aur62030251-ra, aur62041335-ra, aur62041336-ra, aur62027590-ra, aur62035433-ra, aur62034381-ra, aur62035721-ra, aur62009567-ra, aur62001779-ra, aur62035434-ra, aur62041012-ra, aur62030252-ra, aur62022322-ra

Protein kinase (1):
aur62012945-ra

Protein kinase (4):
aur62001778-ra, aur62009566-ra, aur62040458-ra, aur62041983-ra

MapMan bin: External stimuli response > pathogen > pattern-triggered immunity (PTI) network > bacterial elicitor response
Identifier: 26.9.1.1
Parent bin: External stimuli response > pathogen > pattern-triggered immunity (PTI) network
Child terms with annotated genes: External stimuli response > pathogen > pattern-triggered immunity (PTI) network > bacterial elicitor response > FLS2-BAK1 flagellin receptor complex (13); External stimuli response > pathogen > pattern-triggered immunity (PTI) network > bacterial elicitor response > protein kinase (BSK1) (1); External stimuli response > pathogen > pattern-triggered immunity (PTI) network > bacterial elicitor response > protein kinase (PCRK) (4)
